One subsystem of EMBL GEMs Corynebacterium fournierii Marseille P2948, a genome-scale metabolic model of Corynebacterium fournierii Marseille P2948: 5 reactions and 3 genes.
The model file names no subsystems; reactions are grouped by the subsystem or pathway that their identifiers have in BiGG, VMH, KEGG or MetaCyc, so a group may be only a fragment of its pathway.

reaction | equation | compartment | EC | gene rule | PMID
Aldehyde dehydrogenase  formaldehyde  NAD | Formaldehyde + H2O + Nicotinamide adenine dinucleotide -> Formate + 2 H+ + Nicotinamide adenine dinucleotide - reduced | cytosol | 1.2.1.46 | WP_085956925.1 | -
BMNMSHS | Mycothiol (reduced) + Bimane -> 2 H+ + Bimane conjugated mycothiol (mtb) | cytosol | - | - | -
Cys-1D-myo-inositol 2-deoxy-D-glucopyranoside synthase | ATP + L-Cysteine + 1D-myo-inositol 2-deoxy-D-glucopyranoside -> AMP + 2 H+ + Diphosphate + Cys-1D-myo-inositol 2-deoxy-D-glucopyranoside | cytosol | - | WP_085958483.1 | -
MYCTR | Nicotinamide adenine dinucleotide phosphate + 2 Mycothiol (reduced) <-> H+ + Nicotinamide adenine dinucleotide phosphate - reduced + Mycothiol (oxidized - dimer) | cytosol | - | WP_085958167.1 | -
MYCTR2 | Oxidized glutathione + 2 Mycothiol (reduced) <-> 2 Reduced glutathione + Mycothiol (oxidized - dimer) | cytosol | - | WP_085958167.1 | -

Genes: WP_085956925.1, WP_085958483.1, WP_085958167.1

Subsystem: Redox Metabolism